Carbohydrates and related molecules in Streptomyces albidoflavus NRRL B 1271
Subsystem of EMBL GEMs Streptomyces albidoflavus NRRL B 1271, a genome-scale metabolic model of Streptomyces albidoflavus NRRL B 1271. It holds 11 reactions and 7 genes.
The model file names no subsystems; reactions are grouped by the subsystem or pathway that their identifiers have in BiGG, VMH, KEGG or MetaCyc, so a group may be only a fragment of its pathway.

1. Alpha amylase (AAMYL_1), EC 3.2.1.1
   Starch → Dextrin  (extracellular space)
   Genes: WP_015507988.1

2. Aldehyde dehydrogenase  propanal  NAD (ALDD3)
   H2O + NAD+ + Propanal → 2 H+ + NADH + Propionate (n-C3:0)  (cytosol)
   Genes: WP_010638418.1 or WP_030310642.1

3. Aldehyde dehydrogenase  aminoacetaldehyde  NAD (ALDD31_1)
   H2O + NAD+ + Aminoacetaldehyde → Glycine + H+ + NADH  (cytosol)
   Genes: WP_010638418.1 or WP_030310642.1

4. Aldehyde dehydrogenase  hexanal  NAD (ALDD6), EC 1.2.1.3, 1.2.1.36, 1.2.1.48
   H2O + NAD+ + Hexanal → 2 H+ + Hexanoate (n-C6:0) + NADH  (cytosol)
   Genes: WP_010638418.1 or WP_030310642.1

5. Arabinose reductase (ARABRr), EC 1.1.1.2, 1.1.1.21
   L-Arabinose + H+ + NADPH ⇌ NADP+ + L Arabinitol  (cytosol)
   Genes: WP_051720695.1

6. Beta glucosidase  cellobiose (BG_CELLB), EC 3.2.1.21, 3.2.1.74
   H2O + Cellobiose → 2 D-Glucose  (extracellular space)
   Genes: WP_008410772.1

7. Beta glucosidase  methyl alpha D glucoside (BG_MADG), EC 3.2.1.21
   H2O + Alpha Methyl D glucoside → D-Glucose + Methanol  (extracellular space)
   Genes: WP_008410772.1

8. Beta glucosidase (BG_MBDG), EC 3.2.1.21
   H2O + Beta Methylglucoside → D-Glucose + Methanol  (extracellular space)
   Genes: WP_008410772.1

9. FORAMD, EC 3.5.1.49
   H2O + Formamide → Formate + Ammonium  (cytosol)
   Genes: WP_030307882.1

10. Inositol catabolic reactions  lumped (INSCR)
   ATP + 2-Inosose → ADP + Dihydroxyacetone phosphate + 2 H+ + Malonate semialdehyde  (cytosol)

11. Salicin 6 phosphate glucohydrolase (S6PG), EC 3.2.1.86
   H2O + Salicin 6-phosphate → D-Glucose 6-phosphate + 2 Hydroxymethyl phenol  (cytosol)
   Genes: WP_030308902.1

Genes: WP_015507988.1, WP_010638418.1, WP_030310642.1, WP_051720695.1, WP_008410772.1, WP_030307882.1, WP_030308902.1